RNA processing > pre-mRNA splicing > U2-type-intron-specific major spliceosome > U2 small nuclear ribonucleoprotein particle (snRNP) > splicing factor 3B complex > component SF3B2
Carpinus fangiana, MapMan bin assignment (PLAZA 5.0)

Identifier: 16.2.1.2.4.2
Parent bin: RNA processing > pre-mRNA splicing > U2-type-intron-specific major spliceosome > U2 small nuclear ribonucleoprotein particle (snRNP) > splicing factor 3B complex

Genes assigned to this bin (1):
- Cfa004795
